One subsystem of EMBL GEMs Thermus islandicus DSM 21543, a genome-scale metabolic model of Thermus islandicus DSM 21543: 3 reactions and 5 genes.
The model file names no subsystems; reactions are grouped by the subsystem or pathway that their identifiers have in BiGG, VMH, KEGG or MetaCyc, so a group may be only a fragment of its pathway.

reaction | equation | compartment | EC | gene rule | PMID
Glycerol-3-phosphate dehydrogenase (FAD) | FAD + Glycerol 3-phosphate → Dihydroxyacetone phosphate + FADH2 | cytosol | 1.1.99.5 | WP_022797838.1 | -
Isobutyryl-CoA mutase | Butanoyl-CoA ⇌ Isobutyryl-CoA | cytosol | 5.4.99.13 | WP_022798217.1 and WP_022798793.1 | -
Ribulose-bisphosphate carboxylase | CO2 + H2O + D-Ribulose 1,5-bisphosphate → 2 3-Phospho-D-glycerate + 2 H+ | cytosol | 4.1.1.39 | WP_022798507.1 and WP_022798508.1 | -

Genes: WP_022797838.1, WP_022798217.1, WP_022798793.1, WP_022798507.1, WP_022798508.1

Subsystem: Central Metabolism